Organism: Mus musculus (translated from human by orthology)
Evidence: text mining, prediction, high-throughput screens or automatic expansion of pathway diagrams; not curated as such by hand

Text-mined or predicted regulation:
1. Epas1 (Endothelial PAS domain-containing protein 1) regulates transcription of [this gene product] [PAZAR, DoRothEA confidence D; PMID 20061373]
2. Transcription factors without a cited paper, each regulates transcription of [this gene product]: Cebpa, Ctcf, E2f1, E2f4, Egr1, Esr1, Ets1, Fos, Foxa1, Gata2, Gata3, Hnf4a, Mitf, Prdm14, Stat1, Tfap2c [PAZAR, DoRothEA confidence D]; Jund [ENCODE-distal]; Spi1 [HOCOMOCO, PAZAR, DoRothEA confidence C]; Tal1 [ENCODE-proximal, PAZAR, DoRothEA confidence D]; Usf2 [ReMap, DoRothEA confidence D]

Target: Bnip3l
Identifier: Q9Z2F7
Protein name: BCL2/adenovirus E1B 19 kDa protein-interacting protein 3-like